# Protein modification > phosphorylation > TKL protein kinase superfamily > protein kinase (DUF26)

Organism: Oryza alta
Source: MapMan bin assignment (PLAZA 5.0)

Genes assigned to this bin (43):
- GWHGAZTO003311
- GWHGAZTO015800
- GWHGAZTO015809
- GWHGAZTO015817
- GWHGAZTO032584
- GWHGAZTO044320
- GWHGAZTO044321
- GWHGAZTO044322
- GWHGAZTO044332
- GWHGAZTO044358
- GWHGAZTO044384
- GWHGAZTO045160
- GWHGAZTO045494
- GWHGAZTO054896
- GWHGAZTO055655
- GWHGAZTO059771
- GWHGAZTO059773
- GWHGAZTO060305
- GWHGAZTO061414
- GWHGAZTO063962
- GWHGAZTO064696
- GWHGAZTO067647
- GWHGAZTO077918
- GWHGAZTO081622
- GWHGAZTO084432
- GWHGAZTO091807
- GWHGAZTO091808
- GWHGAZTO091812
- GWHGAZTO091827
- GWHGAZTO091829
- GWHGAZTO091830
- GWHGAZTO091832
- GWHGAZTO091834
- GWHGAZTO091838
- GWHGAZTO091864
- GWHGAZTO091865
- GWHGAZTO091872
- GWHGAZTO091883
- GWHGAZTO091884
- GWHGAZTO091886
- GWHGAZTO091887
- GWHGAZTO092673
- GWHGAZTO092674

Identifier: 18.4.1.17
Parent bin: Protein modification > phosphorylation > TKL protein kinase superfamily
